Lipopolysaccharide biosynthesis in Mesorhizobium plurifarium

Class: Bacterial outer membrane biogenesis. Proteins placed by automatic annotation (unreviewed entries).

Member: 3-deoxy-8-phosphooctulonate synthase (EC 2.5.1.55). Genes: kdsA (MPL3356_280079, A0A090DW59)
  D-arabinose 5-phosphate + phosphoenolpyruvate + H2O = 3-deoxy-alpha-D-manno-2-octulosonate-8-phosphate + phosphate [RHEA:14053]
